Amino acid metabolism > aspartate group amino acid biosynthesis > asparagine > L-asparaginase
Oryza sativa Japonica Group, MapMan bin assignment (MapMan store resource 541)

Identifier: 4.2.1.2
Parent bin: Amino acid metabolism > aspartate group amino acid biosynthesis > asparagine

Genes assigned to this bin (2):
- LOC4333381 (isoaspartyl peptidase/L-asparaginase 1)
- LOC4337229 (probable isoaspartyl peptidase/L-asparaginase 2)
